Organism: Eucalyptus grandis
Source: MapMan bin assignment (PLAZA 5.0)

Genes assigned to this bin (1):
- LOC104426203 (MA3 DOMAIN-CONTAINING TRANSLATION REGULATORY FACTOR 1)

MapMan bin: Multi-process regulation > TOR (Target Of Rapamycin) signalling > TOR kinase substrates > S6K-dependent protein translation regulator (MRF)
Identifier: 27.10.2.2
Parent bin: Multi-process regulation > TOR (Target Of Rapamycin) signalling > TOR kinase substrates
